Organism: Idiomarina fontislapidosi. Proteins placed by automatic annotation (unreviewed entries).

Sub-pathway: (S)-tetrahydrodipicolinate from L-aspartate
Step 1 of 4: aspartate kinase (EC 2.7.2.4). Genes: CWE25_03480 (A0A432Y992)
  L-aspartate + ATP = 4-phospho-L-aspartate + ADP [RHEA:23776]
Step 1 of 4: aspartate kinase (EC 2.7.2.4); homoserine dehydrogenase (EC 1.1.1.3). Genes: CWE25_10570 (A0A432XSS9)
  L-aspartate + ATP = 4-phospho-L-aspartate + ADP [RHEA:23776]
  L-homoserine + NADP(+) = L-aspartate 4-semialdehyde + NADPH + H(+) [RHEA:15761]
  L-homoserine + NAD(+) = L-aspartate 4-semialdehyde + NADH + H(+) [RHEA:15757]
Step 2 of 4: aspartate-semialdehyde dehydrogenase (EC 1.2.1.11). Genes: asd (CWE25_00735, A0A432YB38)
  L-aspartate 4-semialdehyde + phosphate + NADP(+) = 4-phospho-L-aspartate + NADPH + H(+) [RHEA:24284]
Step 3 of 4: 4-hydroxy-tetrahydrodipicolinate synthase (EC 4.3.3.7). Genes: dapA (CWE25_03370, A0A432Y989)
  L-aspartate 4-semialdehyde + pyruvate = (2S,4S)-4-hydroxy-2,3,4,5-tetrahydrodipicolinate + H2O + H(+) [RHEA:34171]
Step 4 of 4: 4-hydroxy-tetrahydrodipicolinate reductase (EC 1.17.1.8). Genes: dapB (CWE25_00975, A0A432YB37)
  (S)-2,3,4,5-tetrahydrodipicolinate + NADP(+) + H2O = (2S,4S)-4-hydroxy-2,3,4,5-tetrahydrodipicolinate + NADPH + H(+) [RHEA:35331]
  (S)-2,3,4,5-tetrahydrodipicolinate + NAD(+) + H2O = (2S,4S)-4-hydroxy-2,3,4,5-tetrahydrodipicolinate + NADH + H(+) [RHEA:35323]

Sub-pathway: LL-2,6-diaminopimelate from (S)-tetrahydrodipicolinate (succinylase route)
Step 1 of 3: 2,3,4,5-tetrahydropyridine-2,6-dicarboxylate N-succinyltransferase (EC 2.3.1.117). Genes: dapD (CWE25_01705, A0A432YBY7)
  (S)-2,3,4,5-tetrahydrodipicolinate + succinyl-CoA + H2O = (S)-2-succinylamino-6-oxoheptanedioate + CoA [RHEA:17325]
Step 3 of 3: succinyl-diaminopimelate desuccinylase (EC 3.5.1.18). Genes: dapE (CWE25_03395, A0A432Y9C2)
  N-succinyl-(2S,6S)-2,6-diaminopimelate + H2O = (2S,6S)-2,6-diaminopimelate + succinate [RHEA:22608]

Sub-pathway: DL-2,6-diaminopimelate from LL-2,6-diaminopimelate
Step 1 of 1: diaminopimelate epimerase (EC 5.1.1.7). Genes: dapF (CWE25_10310, A0A432XSL8)
  (2S,6S)-2,6-diaminopimelate = meso-2,6-diaminopimelate [RHEA:15393]

Sub-pathway: L-lysine from DL-2,6-diaminopimelate
Step 1 of 1: diaminopimelate decarboxylase (EC 4.1.1.20). Genes: lysA (CWE25_10305, A0A432XSM6)
  meso-2,6-diaminopimelate + H(+) = L-lysine + CO2 [RHEA:15101]

Pathway: L-lysine biosynthesis via DAP pathway (amino-acid biosynthesis) in Idiomarina fontislapidosi.
